Organism: Mus musculus (translated from human by orthology)
Evidence: text mining, prediction, high-throughput screens or automatic expansion of pathway diagrams; not curated as such by hand

Text-mined or predicted regulation:
Transcription factors without a cited paper, each regulates transcription of [this gene product]: Cebpa, Ctcf, Gata2 [PAZAR, DoRothEA confidence D]; E2f6 [ENCODE-proximal]

Target: Ccdc122
Identifier: Q8BVN0
Protein name: Coiled-coil domain-containing protein 122